L-leucine biosynthesis in Kribbella sindirgiensis

Class: Amino-acid biosynthesis. Proteins placed by automatic annotation (unreviewed entries).

Sub-pathway: L-leucine from 3-methyl-2-oxobutanoate
Step 1 of 4: 2-isopropylmalate synthase (EC 2.3.3.13). Genes: leuA (E0H50_20445, A0A4R0IIL8)
  3-methyl-2-oxobutanoate + acetyl-CoA + H2O = (2S)-2-isopropylmalate + CoA + H(+) [RHEA:21524]
Step 2 of 4: 3-isopropylmalate dehydratase (EC 4.2.1.33). Genes: leuC (E0H50_22645, A0A4R0IFZ3), leuD (E0H50_22650, A0A4R0IK21)
  (2R,3S)-3-isopropylmalate = (2S)-2-isopropylmalate [RHEA:32287]
Step 3 of 4: 3-isopropylmalate dehydrogenase (EC 1.1.1.85). Genes: leuB (E0H50_22445, A0A4R0IE05)
  (2R,3S)-3-isopropylmalate + NAD(+) = 4-methyl-2-oxopentanoate + CO2 + NADH [RHEA:32271]
Step 4 of 4: branched-chain-amino-acid transaminase (EC 2.6.1.42). Genes: E0H50_22450 (A0A4V2M3B6)
  L-leucine + 2-oxoglutarate = 4-methyl-2-oxopentanoate + L-glutamate [RHEA:18321]
  L-isoleucine + 2-oxoglutarate = (S)-3-methyl-2-oxopentanoate + L-glutamate [RHEA:24801]
  L-valine + 2-oxoglutarate = 3-methyl-2-oxobutanoate + L-glutamate [RHEA:24813]
Step 4 of 4: branched-chain-amino-acid transaminase (EC 2.6.1.42). Genes: E0H50_05255 (A0A4R0IZ29)
  L-isoleucine + 2-oxoglutarate = (S)-3-methyl-2-oxopentanoate + L-glutamate [RHEA:24801]
  L-leucine + 2-oxoglutarate = 4-methyl-2-oxopentanoate + L-glutamate [RHEA:18321]
  L-valine + 2-oxoglutarate = 3-methyl-2-oxobutanoate + L-glutamate [RHEA:24813]
